XMP biosynthesis via de novo pathway in Thioalkalivibrio paradoxus ARh 1

Class: Purine metabolism. Proteins placed by automatic annotation (unreviewed entries).

Sub-pathway: XMP from IMP
Step 1 of 1: IMP dehydrogenase (EC 1.1.1.205). Genes: guaB (THITH_12795, W0DPQ1)
  IMP + NAD(+) + H2O = XMP + NADH + H(+) [RHEA:11708]
